Organism: Triticum aestivum
Source: MapMan bin assignment (PLAZA 5.0)

Subunit 1 (6):
LOC123063274, LOC123072219, LOC123080466, LOC123114416, TraesCS1A03G0280200, TraesCS1D03G0275000

Subunit 2 (5):
- TraesCS4B03G0881500
- TraesCS5A03G1193200
- LOC123136573 (DNA-directed RNA polymerase III subunit 2)
- LOC123144083 (DNA-directed RNA polymerase III subunit 2)
- LOC123132501 (DNA-directed RNA polymerase III subunit 2)

MapMan bin: RNA biosynthesis > DNA-dependent RNA polymerase (Pol) complexes > Pol III catalytic components
Identifier: 15.1.3
Parent bin: RNA biosynthesis > DNA-dependent RNA polymerase (Pol) complexes
Child terms with annotated genes: RNA biosynthesis > DNA-dependent RNA polymerase (Pol) complexes > Pol III catalytic components > subunit 1 (6); RNA biosynthesis > DNA-dependent RNA polymerase (Pol) complexes > Pol III catalytic components > subunit 2 (5)
